RNA biosynthesis > RNA polymerase III-dependent transcription > regulatory protein (MAF1)
Brachypodium distachyon, MapMan bin assignment (PLAZA 5.0)

Identifier: 15.4.7
Parent bin: RNA biosynthesis > RNA polymerase III-dependent transcription

Genes assigned to this bin (2):
- LOC100837203 (repressor of RNA polymerase III transcription MAF1 homolog)
- LOC100827775 (repressor of RNA polymerase III transcription MAF1 homolog)
